MapMan bin: Multi-process regulation > pyrophosphate homeostasis
Species: Petunia axillaris
Database: MapMan bin assignment (PLAZA 5.0)
Identifier: 27.6
Parent bin: Multi-process regulation
Child terms with annotated genes: Multi-process regulation > pyrophosphate homeostasis > cytosolic pyrophosphatase (6); Multi-process regulation > pyrophosphate homeostasis > plastidial pyrophosphatase (2); Multi-process regulation > pyrophosphate homeostasis > proton-translocating pyrophosphatase (VHP1) (5)

Multi-process regulation > pyrophosphate homeostasis > cytosolic pyrophosphatase (6):
Peaxi162Scf00039g01118 Peaxi162Scf00074g00019 Peaxi162Scf00117g00315 Peaxi162Scf00366g00625 Peaxi162Scf00407g00636 Peaxi162Scf01257g00029

Multi-process regulation > pyrophosphate homeostasis > plastidial pyrophosphatase (2):
Peaxi162Scf00003g02931, Peaxi162Scf00299g00235

Multi-process regulation > pyrophosphate homeostasis > proton-translocating pyrophosphatase (VHP1) (5):
Peaxi162Scf01093g00117, Peaxi162Scf00088g00820, Peaxi162Scf01694g00018, Peaxi162Scf00673g00227, Peaxi162Scf00553g00617
